Phospholipid metabolism in Mycolicibacterium aurum

Class: Lipid metabolism. Proteins placed by automatic annotation (unreviewed entries).

Other members. Genes: pgsA2 (NCTC10437_02236, A0A3S4RW48), pgsA_3 (NCTC10437_03035, A0A3S4TXT9)
